Organism: Sphingomonas palmae. Proteins placed by automatic annotation (unreviewed entries).

Member: thymidylate synthase (EC 2.1.1.45). Genes: thyA (SAMN05216382_2144, A0A1H7R6A2)
  dUMP + (6R)-5,10-methylene-5,6,7,8-tetrahydrofolate = 7,8-dihydrofolate + dTMP [RHEA:12104]

Pathway: dTTP biosynthesis (pyrimidine metabolism) in Sphingomonas palmae.
